(R)-pantothenate biosynthesis in Raphanus sativus

Class: Cofactor biosynthesis. Proteins placed by automatic annotation (unreviewed entries).

Sub-pathway: (R)-pantoate from 3-methyl-2-oxobutanoate
Step 1 of 2: 3-methyl-2-oxobutanoate hydroxymethyltransferase (EC 2.1.2.11). Genes: LOC108817411 (A0A6J0KC56), LOC108859015 (A0A6J0NXE1)
  (6R)-5,10-methylene-5,6,7,8-tetrahydrofolate + 3-methyl-2-oxobutanoate + H2O = 2-dehydropantoate + (6S)-5,6,7,8-tetrahydrofolate [RHEA:11824]

Sub-pathway: (R)-pantothenate from (R)-pantoate and beta-alanine
Step 1 of 1: pantoate--beta-alanine ligase (AMP-forming) (EC 6.3.2.1). Genes: LOC108848739 (A0A6J0MYY6)
  (R)-pantoate + beta-alanine + ATP = (R)-pantothenate + AMP + diphosphate + H(+) [RHEA:10912]
